MapMan bin: Cell wall organisation
Species: Trifolium pratense
Database: MapMan bin assignment (PLAZA 5.0)
Identifier: 21
Child terms with annotated genes: Cell wall organisation > cellulose (57); Cell wall organisation > Casparian strip formation (9); Cell wall organisation > hemicellulose (126); Cell wall organisation > pectin (198); Cell wall organisation > cell wall proteins (104); Cell wall organisation > cell wall hydroxycinnamic acids (2); Cell wall organisation > lignin (35); Cell wall organisation > callose (19); Cell wall organisation > sporopollenin (15); Cell wall organisation > cutin and suberin (58)

Cell wall organisation > cellulose (57):
- TPR.G10483
- TPR.G10642
- TPR.G12083
- TPR.G12173
- TPR.G12819
- TPR.G14353
- TPR.G14355
- TPR.G14586
- TPR.G16829
- TPR.G1708
- TPR.G18720
- TPR.G1876
- TPR.G18771
- TPR.G20221
- TPR.G2108
- TPR.G2197
- TPR.G21975
- TPR.G21979
- TPR.G2218
- TPR.G2282
- TPR.G22884
- TPR.G22888
- TPR.G23388
- TPR.G23392
- TPR.G23429
- TPR.G24873
- TPR.G27233
- TPR.G2748
- TPR.G27942
- TPR.G28703
- TPR.G28760
- TPR.G2945
- TPR.G30757
- TPR.G31849
- TPR.G32331
- TPR.G32751
- TPR.G3311
- TPR.G33315
- TPR.G3386
- TPR.G33975
- TPR.G3404
- TPR.G3569
- TPR.G3751
- TPR.G37537
- TPR.G38469
- TPR.G38543
- TPR.G38808
- TPR.G39899
- TPR.G4296
- TPR.G4304
- TPR.G4328
- TPR.G4456
- TPR.G5682
- TPR.G6749
- TPR.G8304
- TPR.G8523
- TPR.G9604

Cell wall organisation > Casparian strip formation (9):
TPR.G1038, TPR.G14770, TPR.G14780, TPR.G14791, TPR.G15215, TPR.G33601, TPR.G34034, TPR.G34701, TPR.G4582

Cell wall organisation > hemicellulose (126):
TPR.G10264, TPR.G10280, TPR.G11206, TPR.G11495, TPR.G11803, TPR.G12088, TPR.G12282, TPR.G12336, TPR.G12373, TPR.G12414, TPR.G12463, TPR.G12789, TPR.G12872, TPR.G13060, TPR.G13145, TPR.G13304, TPR.G1361, TPR.G14589, TPR.G14844, TPR.G15702, TPR.G15764, TPR.G1626, TPR.G16447, TPR.G17216, TPR.G17331,
TPR.G17755, TPR.G18984, TPR.G19061, TPR.G19062, TPR.G19147, TPR.G19436, TPR.G19953, TPR.G20076, TPR.G20260, TPR.G2050, TPR.G21038, TPR.G22843, TPR.G2313, TPR.G23141, TPR.G23216, TPR.G2367, TPR.G2375, TPR.G24211, TPR.G24248, TPR.G24262, TPR.G24267, TPR.G24302, TPR.G2493, TPR.G2511, TPR.G2512,
TPR.G2516, TPR.G25423, TPR.G25624, TPR.G25806, TPR.G25813, TPR.G25996, TPR.G2602, TPR.G26088, TPR.G26300, TPR.G26317, TPR.G26753, TPR.G26871, TPR.G27739, TPR.G27807, TPR.G28024, TPR.G28131, TPR.G28357, TPR.G28596, TPR.G29416, TPR.G3012, TPR.G30197, TPR.G30201, TPR.G30723, TPR.G30902, TPR.G3094,
TPR.G31190, TPR.G3222, TPR.G32583, TPR.G32807, TPR.G32828, TPR.G32943, TPR.G33061, TPR.G33169, TPR.G33322, TPR.G3335, TPR.G3354, TPR.G33594, TPR.G3380, TPR.G34193, TPR.G34213, TPR.G34647, TPR.G35786, TPR.G36975, TPR.G3760, TPR.G38460, TPR.G39559, TPR.G39674, TPR.G39690, TPR.G4185, TPR.G4385,
TPR.G4393, TPR.G4405, TPR.G4423, TPR.G4437, TPR.G4639, TPR.G4865, TPR.G5232, TPR.G5242, TPR.G5353, TPR.G5575, TPR.G5683, TPR.G5685, TPR.G5872, TPR.G6089, TPR.G6233, TPR.G6472, TPR.G6645, TPR.G6675, TPR.G7658, TPR.G7820, TPR.G8359, TPR.G915, TPR.G9327, TPR.G9610, TPR.G9616,
TPR.G9942

Cell wall organisation > pectin (198):
TPR.G7957, TPR.G27231, TPR.G19741, TPR.G23911, TPR.G38274, TPR.G34460, TPR.G6499, TPR.G3064, TPR.G35205, TPR.G7624, TPR.G19936, TPR.G12072, TPR.G3099, TPR.G20617, TPR.G11757, TPR.G13047, TPR.G3223, TPR.G6523, TPR.G30743, TPR.G12702, TPR.G2444, TPR.G15338, TPR.G39015, TPR.G37039, TPR.G37797,
TPR.G17599, TPR.G34354, TPR.G23278, TPR.G9649, TPR.G7588, TPR.G21012, TPR.G10462, TPR.G37780, TPR.G20616, TPR.G29107, TPR.G7591, TPR.G27539, TPR.G26975, TPR.G25565, TPR.G23687, TPR.G26043, TPR.G23538, TPR.G20294, TPR.G27973, TPR.G34003, TPR.G25033, TPR.G14553, TPR.G28829, TPR.G9456, TPR.G25880,
TPR.G777, TPR.G37621, TPR.G4333, TPR.G26849, TPR.G37112, TPR.G27245, TPR.G8586, TPR.G18050, TPR.G2845, TPR.G19838, TPR.G11373, TPR.G20011, TPR.G15562, TPR.G2396, TPR.G7596, TPR.G30485, TPR.G21640, TPR.G32680, TPR.G2422, TPR.G6394, TPR.G33961, TPR.G17737, TPR.G12696, TPR.G30667, TPR.G31684,
TPR.G12588, TPR.G2481, TPR.G31498, TPR.G25561, TPR.G16820, TPR.G23273, TPR.G4323, TPR.G9634, TPR.G30658, TPR.G16807, TPR.G21098, TPR.G27386, TPR.G35365, TPR.G31236, TPR.G454, TPR.G31002, TPR.G8720, TPR.G40580, TPR.G6460, TPR.G29596, TPR.G7926, TPR.G6458, TPR.G1603, TPR.G26820, TPR.G13767,
TPR.G34011, TPR.G38600, TPR.G3757, TPR.G28694, TPR.G1612, TPR.G30296, TPR.G35098, TPR.G28710, TPR.G29322, TPR.G23458, TPR.G28838, TPR.G8372, TPR.G7131, TPR.G31845, TPR.G17718, TPR.G34899, TPR.G26195, TPR.G30488, TPR.G33965, TPR.G31782, TPR.G12539, TPR.G19085, TPR.G3741, TPR.G31677, TPR.G25496,
TPR.G31748, TPR.G16506, TPR.G12456, TPR.G11673, TPR.G30497, TPR.G6582, TPR.G5658, TPR.G17712, TPR.G11671, TPR.G5646, TPR.G33264, TPR.G38483, TPR.G2041, TPR.G10099, TPR.G9629, TPR.G25011, TPR.G12525, TPR.G3031, TPR.G27127, TPR.G1624, TPR.G36992, TPR.G26964, TPR.G15317, TPR.G23818, TPR.G36990,
TPR.G3684, TPR.G7618, TPR.G27971, TPR.G4246, TPR.G17060, TPR.G33931, TPR.G3200, TPR.G21772, TPR.G38425, TPR.G33273, TPR.G30314, TPR.G9600, TPR.G35596, TPR.G23669, TPR.G34651, TPR.G13031, TPR.G11374, TPR.G12001, TPR.G2500, TPR.G20199, TPR.G8723, TPR.G32626, TPR.G10180, TPR.G3738, TPR.G4715,
TPR.G12714, TPR.G6810, TPR.G1670, TPR.G32841, TPR.G13170, TPR.G34477, TPR.G26302, TPR.G33385, TPR.G19383, TPR.G10172, TPR.G37326, TPR.G27994, TPR.G34087, TPR.G7623, TPR.G26551, TPR.G21724, TPR.G21781, TPR.G37540, TPR.G5117, TPR.G11330, TPR.G27388, TPR.G21928, TPR.G15943

Cell wall organisation > cell wall proteins (104):
- TPR.G11593
- TPR.G4564
- TPR.G22752
- TPR.G30990
- TPR.G22015
- TPR.G19564
- TPR.G18900
- TPR.G16135
- TPR.G6697
- TPR.G34445
- TPR.G24284
- TPR.G14272
- TPR.G37620
- TPR.G33611
- TPR.G33459
- TPR.G12549
- TPR.G31424
- TPR.G23899
- TPR.G31515
- TPR.G30922
- TPR.G29751
- TPR.G26370
- TPR.G19182
- TPR.G33986
- TPR.G36137
- TPR.G28532
- TPR.G82
- TPR.G3013
- TPR.G14479
- TPR.G26098
- TPR.G26223
- TPR.G4217
- TPR.G5732
- TPR.G33995
- TPR.G14034
- TPR.G38381
- TPR.G34310
- TPR.G21258
- TPR.G3011
- TPR.G17126
- TPR.G26032
- TPR.G13623
- TPR.G4553
- TPR.G15542
- TPR.G38049
- TPR.G11601
- TPR.G6444
- TPR.G5808
- TPR.G27144
- TPR.G1680
- TPR.G4843
- TPR.G18264
- TPR.G18059
- TPR.G6727
- TPR.G11538
- TPR.G11949
- TPR.G21690
- TPR.G15071
- TPR.G26690
- TPR.G27880
- TPR.G35890
- TPR.G31431
- TPR.G32859
- TPR.G40180
- TPR.G15564
- TPR.G18772
- TPR.G13550
- TPR.G2888
- TPR.G8991
- TPR.G8804
- TPR.G11523
- TPR.G12636
- TPR.G16944
- TPR.G25768
- TPR.G26723
- TPR.G2883
- TPR.G1519
- TPR.G35230
- TPR.G39229
- TPR.G38051
- TPR.G35655
- TPR.G15548
- TPR.G15546
- TPR.G30577
- TPR.G12060
- TPR.G13625
- TPR.G33479
- TPR.G33466
- TPR.G35980
- TPR.G8390
- TPR.G30928
- TPR.G6476
- TPR.G31274
- TPR.G24096
- TPR.G9063
- TPR.G20493
- TPR.G24442
- TPR.G21756
- TPR.G34018
- TPR.G7511
- TPR.G6795
- TPR.G5508
- TPR.G26876
- TPR.G26916

Cell wall organisation > cell wall hydroxycinnamic acids (2):
TPR.G21696 TPR.G35270

Cell wall organisation > lignin (35):
- TPR.G10752
- TPR.G11425
- TPR.G12669
- TPR.G13267
- TPR.G14331
- TPR.G15288
- TPR.G15976
- TPR.G16234
- TPR.G16741
- TPR.G1690
- TPR.G19079
- TPR.G19083
- TPR.G19087
- TPR.G19156
- TPR.G21536
- TPR.G23187
- TPR.G23289
- TPR.G23635
- TPR.G23820
- TPR.G25468
- TPR.G30482
- TPR.G30549
- TPR.G31172
- TPR.G33403
- TPR.G3341
- TPR.G33929
- TPR.G35182
- TPR.G37015
- TPR.G38973
- TPR.G39837
- TPR.G5394
- TPR.G5398
- TPR.G6360
- TPR.G7649
- TPR.G8055

Cell wall organisation > callose (19):
TPR.G29680, TPR.G16519, TPR.G10406, TPR.G24400, TPR.G24901, TPR.G36517, TPR.G28028, TPR.G36898, TPR.G37412, TPR.G37013, TPR.G15609, TPR.G8270, TPR.G21599, TPR.G37508, TPR.G29441, TPR.G16789, TPR.G19326, TPR.G26140, TPR.G6412

Cell wall organisation > sporopollenin (15):
- TPR.G14732
- TPR.G23693
- TPR.G16674
- TPR.G6686
- TPR.G9702
- TPR.G17166
- TPR.G26930
- TPR.G17959
- TPR.G24125
- TPR.G39242
- TPR.G1291
- TPR.G5272
- TPR.G39076
- TPR.G19352
- TPR.G27957

Cell wall organisation > cutin and suberin (58):
TPR.G10341, TPR.G12092, TPR.G12917, TPR.G12977, TPR.G13289, TPR.G13747, TPR.G13750, TPR.G14366, TPR.G14369, TPR.G14374, TPR.G14383, TPR.G14385, TPR.G14493, TPR.G15597, TPR.G1563, TPR.G15634, TPR.G15653, TPR.G15975, TPR.G16533, TPR.G17777, TPR.G17901, TPR.G21642, TPR.G23724, TPR.G23791, TPR.G23839,
TPR.G2557, TPR.G26796, TPR.G28374, TPR.G29713, TPR.G29777, TPR.G3124, TPR.G31592, TPR.G32326, TPR.G33628, TPR.G33725, TPR.G34743, TPR.G34819, TPR.G35261, TPR.G35748, TPR.G35799, TPR.G37218, TPR.G37984, TPR.G38699, TPR.G40360, TPR.G4251, TPR.G4690, TPR.G4703, TPR.G4767, TPR.G4807, TPR.G5352,
TPR.G5583, TPR.G7839, TPR.G7840, TPR.G7921, TPR.G8556, TPR.G8858, TPR.G9315, TPR.G9321
